Organism: Angomonas deanei. Proteins placed by automatic annotation (unreviewed entries).

Other members. Genes: ADEAN_000875200 (A0A7G2CQG8)

Pathway: protein neddylation (protein modification) in Angomonas deanei.
